Receptor: SIGLEC11
Organism: Canis lupus familiaris

Ligands in cell-cell communication lists:
CANT1: listed by ConnectomeDB2025; inferred from the human pair; PMID 25320078
NCAM1: listed by ConnectomeDB2025; inferred from the human pair; PMID 20203208